One subsystem of ATCC31280 (hongzhonglu/AlphaGEM), a genome-scale metabolic model of Actinosynnema pretiosum: 11 reactions and 7 genes.

1. (S)-2-Aceto-2-hydroxybutanoate:NADP+ oxidoreductase (isomerizing), EC 1.1.1.86, 5.4.99.3
   2-Aceto-2-hydroxybutanoate <=> (R)-3-Hydroxy-3-methyl-2-oxopentanoate  (cytosol)
   Genes: 42197.4.peg.6119 or 42197.4.peg.6119

2. 2 3 Dihydroxy 3 methylpentanoate NADP oxidoreductase isomerizing, EC 1.1.1.86
   NADP + 2,3-Dihydroxy-3-methylvalerate <=> H+ + NADPH + (R)-3-Hydroxy-3-methyl-2-oxopentanoate  (cytosol)
   Genes: 42197.4.peg.6119 or 42197.4.peg.6119

3. L-Valine:pyruvate aminotransferase, EC 2.6.1.66
   Pyruvate + L-Valine <=> 3-Methyl-2-oxobutanoate + L-Alanine  (cytosol)
   Genes: 42197.4.peg.7000

4. 3-Isopropylmalate hydro-lyase, EC 4.2.1.33
   3-Isopropylmalate <=> H2O + 2-Isopropylmaleate  (cytosol)
   Genes: 42197.4.peg.6105 or 42197.4.peg.6106 or (42197.4.peg.6106 and 42197.4.peg.6105)

5. 2-Isopropylmalate hydro-lyase, EC 4.2.1.33
   2-Isopropylmalate <=> H2O + 2-Isopropylmaleate  (cytosol)
   Genes: 42197.4.peg.6105 or 42197.4.peg.6106 or (42197.4.peg.6106 and 42197.4.peg.6105)

6. 3-Isopropylmalate:NAD+ oxidoreductase, EC 1.1.1.85
   NAD + 3-Isopropylmalate <=> H+ + NADH + 2-isopropyl-3-oxosuccinate  (cytosol)
   Genes: 42197.4.peg.6114 or 42197.4.peg.6114

7. 2-Oxo-4-methyl-3-carboxypentanoate decarboxylation
   H+ + 2-isopropyl-3-oxosuccinate => CO2 + 4MOP  (cytosol)
   Genes: 42197.4.peg.6114

8. L-Isoleucine:NAD+ oxidoreductase(deaminating), EC 1.4.1.9
   H2O + NAD + L-Isoleucine <=> H+ + NH3 + NADH + 3MOP  (cytosol)
   Genes: 42197.4.peg.4442

9. 2 3 Dihydroxy 3 methylpentanoate hydro lyase, EC 4.2.1.9
   2,3-Dihydroxy-3-methylvalerate => H2O + 3MOP  (cytosol)
   Genes: 42197.4.peg.6125

10. 2R 3S 3 methylmalate NAD oxidoreductase, EC 1.1.1.85
   CO2 + NADH + 2-Oxobutyrate <=> NAD + D-erythro-3-Methylmalate  (cytosol)
   Genes: 42197.4.peg.6114

11. 2 3 Dihydroxy 3 methylbutanoate NADP oxidoreductase isomerizing, EC 1.1.1.86
   NADP + 2,3-Dihydroxy-isovalerate <=> H+ + NADPH + 2-Oxo-3-hydroxyisovalerate  (cytosol)
   Genes: 42197.4.peg.6119 or 42197.4.peg.6119

Subsystem: Valine, leucine and isoleucine biosynthesis